Regulon: RTV1 targets (part 2 of 3)
Species: Arabidopsis thaliana
Database: PlantRegMap
Transcription factor gene: AT1G49480
Family: B3
Product: uncharacterized protein
Method: promoter scan with the factor's binding motif, no further support

Genes with the motif in their promoter, continued:
AT3G19390, FIP1, MIR857, AT3G05100, SAP, AT1G22860, ACR7, AT2G42395, AT1G58242, AT3G57100, PMI2, CuAO1, TCH3, XI-I, AT1G80430, AUG3, MC3, CZF1, NRPB8A, AT3G54366, AT3G27540, UCC3, BGLU42, AT5G18950, AT5G55970,
NAK, AT1G67470, AT1G61970, AT1G63060, AGC1.5, AT1G60680, AT1G22403, TSM1, AT3G24670, AT3G26747, CAB1, AT3G61010, AT5G25320, AT1G06149, CBL3, CHX24, AT4G23493, sks12, AT1G28070, BIL4, AT4G33560, AMY2, AT3G27968, AT4G25330, KEA6,
AT1G17080, AT5G46870, Tic20-I, AT3G18620, NTT1, AT1G52720, AT1G61730, AT3G06990, GPX2, SEC5A, AT1G07050, CCS52A2, AT2G17350, CESA2, HMGB5, RPS6, AT5G39960, PPa3, UPL7, MYB39, SAUR9, AT3G51940, AT4G14740, AT1G06420, AT5G16420,
AT4G38040, cPT8, AT3G28243, AT4G08570, A/N-InvD, AT5G35370, AT4G17480, AT5G42860, UGT76C1, AT2G04930, AT3G22850, AT3G62190, CSN6B, AT5G18245, AT2G04690, FTIP1, AT5G11810, AT1G47800, AT2G30670, AT2G25430, AT5G09876, UBP3, AT1G61060, CDC20.3, AT5G25030,
SPIK, ABCC10, AT5G57885, XPL1, AT5G13770, AT4G17565, ERD14, AT1G54310, AT5G03420, AT4G34910, AT1G19490, AT3G29630, WRKY36, AT4G12230, AT3G49020, AT4G27415, MYB50, CYCA3;4, AT5G22530, AT4G03038, AT3G13223, AT1G27430, AT2G40600, PCR1, GID1C,
DEX1, XPB2, CYP79B2, TPS11, ARI2, AT5G07135, AT2G25730, AT3G54360, EML1, TIF3H1, OASC, AT5G60430, IBR1, AT3G13830, AT2G12905, CAD1, AT2G18110, TPS1, MYB32, AT5G39870, HSP1, AT3G09550, AT2G31720, DiT1, AT1G79910,
AT1G53540, AT2G01913, FAP2, AT1G77500, AT1G13000, RL2, PnsB2, AT2G19150, SUR1, AT1G06380, RAB8C, PTR5, ABCG25, SUVR5, AT3G46990, EIN2, AT3G22720, PHB5, AT3G46050, ATG8G, CRC, AT3G01380, AT1G23520, AT1G73600, AT3G19880,
LUT2, AT4G08790, PCC1, AT4G32130, AT5G54050, KCS11, AT5G55560, AT1G25240, BBX18, GLP6, AT1G55430, AT1G09170, AT1G47670, SK3, AST91, AT3G29800, AT2G44220, NCS1, AT1G49640, THO5, RALF23, BGLU43, LPA1, AR791, SQE3,
AT5G53635, UBP5, AT1G05170, BSK6, MKK8, PP2-B12, VIP1, AT5G27880, AT2G15830, AT5G26700, LOG8, EXO70C1, AT1G68945, ATNTH1, ARF17, AT1G75200, AT1G71530, AT5G02550, AT5G58950, AT2G04410, AT5G53140, AT1G60160, AT4G38330, CDPMEK, URH2,
AT5G44010, AT2G25480, PLMT, AT3G14840, AT2G37800, AT1G24735, AT4G29700, UGT75B1, AT2G15280, AT1G14455, ILL1, AT2G05230, ORP3C, AT1G47830, AT4G31630, AT1G51350, AT1G52060, AT1G79870, LACS3, AT5G38690, AT1G12170, MIR837, AT5G22180, EMB3123, DOG1,
GSTU2, AT1G17830, AT5G43460, AT2G43386, AT1G73875, FUG1, AT1G61165, OCT5, AT3G12180, AT5G24040, AHP5, FMO GS-OX2, AT1G60570, AT5G50423, RLP48, AT1G04300, AT1G04430, RALFL13, AT5G47380, NAC3, AT2G38380, MIR169a, AT4G12340, AT5G47060, AtCaN2,
GDPD4, MYB56, RHS14, OXA1L, EMB25, CNGC5, SCL1, AK3, POP1, AT2G38630, MES11, AT1G54770, AT2G28920, CLV2, AT5G44310, AT4G22650, AT5G41420, HHP4, AT5G09480, ROPGEF13, KAPP, LBD10, AT1G61093, AT1G65845, AT5G51140,
AT5G55505, PGL2, KMS2, AT5G09570, WIN2, CDKB1;2, SBT3.3, IKU2, CYP77B1, NADP-ME2, AT1G78250, MYB3, AT1G52618, AT4G27050, SDH4, ABCA11, AT4G20430, AT2G25320, AT1G14250, AT2G28390, AT5G25260, AT5G17070, LOH2, AT4G14900, AT5G03390,
AT3G24216, RAS1, MBD7, AT1G09010, AT1G14580, KEA5, HDR, PES2, AT5G06610, LCR24, AT5G61360, AT5G07842, GLR2.3, AT2G36540, AT3G01327, RLP24, AT3G04390, ENODL20, AT1G03760, PAC1, AT3G01310, FRS5, NGA1, ATCG00010, AT1G59660,
G6PD3, NdhT, MAPKKK14, AT2G39415, PBS3, WRKY49, AT1G37010, OEP80, AT3G21215, AT3G22970, AT5G65170, AT1G17610, AT3G56120, AT3G55760, MIR408, AT3G20015, MYB30, ACS4, AT1G25275, AT3G49610, AT3G23660, DIT2.1, BSK9, AT5G58980, AT2G36110,
AT2G23450, AT5G06755, AT3G13062, AT4G18230, SPDS2, VFB3, AT5G49780, NERD, KAN3, SYP124, FHY3, AT1G13720, MBR1, RAP74, AT5G47290, AT4G25320, SC35, AT3G54550, ILP1, AT3G46710, NUB, AT1G63580, AT1G53290, AT3G09130, CYP71A21,
TTL, SOS3, AT5G28660, BGAL12, AT2G02570, AT5G44500, BGLU36, AT4G25680, AT1G27921, AT3G19890, TOPP5, PLDBETA2, AT5G47890, LRX3, AT5G21080, RTFL8, TRB2, AT1G03220, AT3G61898, F8H, AT3G22920, RABA6a, AT2G20360, AT2G36970, GUS1,
AT5G46440, FAR1, AT4G27610, HEMD, AT5G36900, GF14 PHI, AT1G24420, CHX12, NPQ4, HSP60, SAC3A, AT1G51650, MYB29, AT1G45000, AT5G46720, CM2, EDL2, RBCS3B, AT1G79520, AT1G15430, AT3G56430, AT3G52470, HL, AT3G45400, GSTU12,
AT2G33010, AT5G46080, AT5G17130, GATA15, AGL58, AT1G64340, RHS17, AT2G12462, AT5G65550, AT4G30820, AT5G35950, AT2G39850, ATMG00230, AT4G10160, AT1G27100, AT5G54200, RBL3, AT2G28770, LOG4, CBF1, ACP2, AT5G06940, AT2G41473, DUF5, AT1G60900,
AT4G34950, SYP131, AT5G36200, NUDT11, CRSH, ABCG34, TET12, AT3G52360, NRT2.2, AT4G13840, AT3G12977, AT5G55880, AT5G13520, AT1G77093, AT2G44920, AT4G18180, IRE1A, AT3G27330, AT5G59020, PAP12, AT5G63220, AT5G26280, AT4G04340, AT3G10900, AT3G48460,
CKB3, IQD18, AT2G18938, AT2G01630, 2A6, GPX6, AT3G47050, AGL36, AT3G58020, emb1187, AT1G50590, RMI1, AT1G12290, AT5G02610, COL9, SPL11, AT1G56670, TET15, AT4G16510, AT5G44380, AT1G76980, NIK2, AT3G58250, AT2G19120, AT5G17540,
AT2G32140, BSK3, CYP91A2, AT1G28970, AT5G40470, ACA9, GDI, FOLB1, CPK29, OPR1, AT2G19790, RAB1A, TLP7, NAI1, MPS1, AT1G48580, CIPK3, AT1G21950, AT4G01890, ABCG13, AT5G37840, AT1G21580, AT5G16170, AT4G04078, GEM,
CES101, AT1G33750, ABCI13, GIK, HB40, AT5G67130, AT4G32360, AT3G54980, PDK1, ATCG00240, AT1G22060, AT5G22150, AT5G40050, AT3G05830, CK1, PR1, AT2G32430, AT5G67540, CIPK19, TIM17-2, AT4G23500, psbD, AT4G15740, AT5G38200, RIC6,
SHI, AT1G20950, PDE331, AT2G13660, ARIA, AT2G22088, TSL, AT2G03630, OPT2, ORC6, SOS4, AT4G13790, RCI2B, AT4G17910, AT2G25312, AT3G55960, AT4G33770, SS4, YLS7, AT4G15765, AT2G48020, TTL1, AT1G68390, AT5G40600, AT1G65481,
ZAT7, AT1G04660, AT5G45220, AT4G21105, PIL2, GLN1;4, MEF7, AT3G10760, AT2G40310, SPL12, AT4G25210, AT5G63380, AT4G02055, AT3G32940, AT5G52660, AT5G38005, MYB11, AT4G40030, LAF1, AT1G60420, AT3G28830, ECT5, SAC52, ATCHX5, FLOT1,
NRPD2A, AT5G14011, TPS8, SHM2, AT5G38380, AGP31, AT1G80170, AT2G19572, AT5G16120, AT3G61700, AT5G41992, EC1.4, AT4G22513, AT4G01590, AT3G07810, AT2G06000, AT3G14860, AT5G62950, TGA4, CYCA2;4, RBP47A, AT2G35215, AT2G33793, SWEET1, AT1G61688,
AT2G40820, AT5G13030, AT5G47510, AT5G55460, MIR417, AT1G11270, ATTPPA, AT3G15900, ATL3, RPS15, AT4G17920, AT2G47630, AT4G01455, AT5G66180, AT5G22070, AT4G12820, AT1G52820, AT5G26270, AT5G14680, AT1G17150, AT5G21130, AT2G23040, AT5G65530, ESL1, AZG2,
AT1G64530, TCP2, AT3G51370, PME38, AT2G28510, AT2G25720, AT2G18860, NTRA, AT4G27930, AT1G54095, FDM4, ZPR3, AT1G35780, AT4G13010, AT4G03380, AT3G19300, GTG1, DVL21, AT1G67800, iqd9, AT5G15570, AT4G34360, AT1G70400, AT5G44970, AT1G78740,
AT1G21990, AT3G59340, AT5G66780, CLASP, MED6, HVT1, PPME1, AT1G69900, DAW1, ABCB16, AT5G01910, AT2G35040, COP8, AT1G69730, ABIL3, AT5G28237, DHNAT1, AT5G48790, SUE4, AT2G30890, GRXS17, AT2G29040, AT4G21366, EXO70H1, AT5G19900,
AT3G44785, CESA5, AT3G21690, LSU1, AT2G10965, AT1G50770, AT4G37220, AT1G47530, AT5G52680, iqd32, BGLU24, AT3G45248, AT3G10820, MYB57, AT1G53633, CIPK9, AT4G17580, CB5-E, AT2G20805, AT1G15150, AT5G48500, AT3G46300, AT5G47310, AT5G41430, AT2G17830,
PID, AT2G32320, EMB3119, AT3G01490, AT2G18480, AT1G05640, PRMT11, RALFL24, HEMA1, ARCK1, UBC5, AT4G18380, AT5G38344, TOE3, ASP2, AT2G37420, ASG3, HSD6, MIR859, MGP4, BOR1, RLP47, AT4G36080, AT1G60340, RABC2b,
UBP22, SOM, VOZ1, AT4G12790, emb2444, NAP1;1, AT5G55070, AT4G15420, SCY1, AT5G50640, NAP7, TRM7, ILL2, AT5G09445, AT1G35890, NET1B, AT1G27750, ERD2, HMG, AT5G44065, AT3G54450, AT1G30282, AT4G31100, MIR169d, AT4G05497,
AT1G49420, LEW3, AT5G10340, AT3G08000, AT5G63150, AIL7, LOX5, AT1G78550, AT5G15070, NAKR1, AT3G06920, AGP18, SLY1, ENODL15, PDV2, AT4G36970, AT5G53330, AT2G24170, AT5G04600, LYK2, AT4G00560, TBL1, IDD14, AT5G18640, AT1G47340,
AT5G40320, AT1G24147, AT4G28706, AT3G52390, WRKY3, AT1G29980, RHS18, AT1G07690, UMAMIT27, PAP24, AT3G13433, AT1G63630, AT5G45910, GH9B16, CYP705A13, AT5G67050, MED10A, AT1G01390, AT1G61170, AT1G54670, UGT76E11, AT4G31980, MEE69, AT3G52250, AT5G19590,
AT4G18205, AT3G30430, AT3G50090, AT2G26230, bZIP19, ALDH3H1, BIM2, EXO70H3, SK8, ndhI, AT3G50050, DNMT2, PROT2, AIG2, GRF1, AT5G13430, LBD32, AAE16, FLA11, AT4G16470, AT1G77765, LCR21, AT1G51610, ABCA9, AT4G31690,
GATA9, CYCB2;1, AT1G73602, AT4G12540, VFB2, AT3G03790, AT1G13810, AT2G28130, AT5G58990, AT3G58670, AT3G21970, HTA8, AT4G19760, AT5G51560, BAT1, TH8, AMSH1, ROS4, RR21, AT3G03770, AT3G27900, PHO2, PIN1, ACA8, NAC103,
AT3G10200, AT3G21290, ETP1, AT1G30710, AT5G62840, AT1G62970, GLIP2, AT4G08260, ESK1, AT2G40233, HSP21, AT1G16360, BHLH32, SCAMP5, AT2G16270, AT2G02160, AT1G21140, AT1G36992, AT2G38590, GLY1, AT1G76994, DL1C, AT5G15010, AT2G13690, LOX3,
AT5G38990, MAKR2, AT2G27590, AT4G18110, DEG15, NCED3, AT3G18291, AT4G01330, PIP5K3, AT1G25570, AT1G01570, AT3G55190, G-TMT, AT3G10240, AT1G76550, CDPK1, AT1G35435, AT2G20725, AT4G29033, AT1G50790, I-2, CYP709B3, AT2G24530, AT3G62180, CIA2,
PK1B, AT2G03420, AT3G09540, AT5G15780, AT5G50100, AT2G32415, AT1G62045, AT5G41890, AT1G48660, AT5G50520, AT3G08650, AT2G28330, AT2G31210, AT3G57380, AT5G53100, AT1G25260, AT1G18660, AT2G19582, emb1473, AT4G14990, DREB2A, AT4G12650, AT5G31412, TRM5, AGL15,
GAMMA CAL2, AT3G15450, AT3G01800, AT2G32150, AT1G64210, EDR2, GAMMA-VPE, SIP2, AT3G61960, AT3G10880, AT1G56830, AGL55, RSZ21, AT5G22520, EXPA18, MIR842, HA3, AT5G22990, AT3G05700, Hsp81.4, PUP19, AT3G52330, ZAT, AT2G33620, SK4,
PLPB, ABCG18, AT5G43745, TRM14, AT5G55660, AT2G41610, ROPGEF2, AT5G03590, GOS12, AT2G37290, AT5G19580, AT1G80850, RER1, AT4G24910, AT3G48480, ABCG28, U1A, AT5G09370, AT1G73400, GDU3, AT1G28930, AT5G18600, AT2G15930, AT5G35930, ALDH11A3,
AT5G48210, AT3G60980, AT1G70985, GATL6, ADR1-L1, FUT8, AT2G33850, UBC13, AT1G06100, FLS1, NTMC2T4, AT3G55672, AT4G17070, CNI1, AT1G42960, PLL2, EXT3, VTE5, AT1G32337, ML4, WCRKC2, AT1G04670, AT4G27620, AT5G10960, AT4G11300,
OPS, CYP89A9, AT4G26210, IBR5, EMF1, SDR3, AT5G38378, AT1G60720, AT2G47350, AT1G30320, AT5G60570, SOBIR1, FZR2, AT5G38820, ATL15, AT2G17540, AT5G20890, AT2G09990, RABA1d, XBAT34, AT3G23175, AT5G67510, AT3G11110, TOPP2, MUB6,
AT5G65000, MIOX2, AT3G19940, EMB2820, AT3G52960, AT5G39130, THI1, AT1G44941, AT5G55900, AT4G12930, TAG1, BAG5, ZFP4, SRO2, AT1G02620, CLE14, CYTC6A, BIA1, GDU4, MS2, FAD6, AT1G80930, APK, AT2G40205, GLX2-1,
AT5G51530, NTL9, AT5G66440, AT1G63350, AT5G38940, AT1G03340, AT1G52560, AT1G58037, AT3G22010, AT3G14780, BCP1, AT1G32930, AT2G27730, AT3G59070, AT5G17970, AT3G19330, LEJ1, AT5G47700, AT2G05786, AT1G56020, XDH2, AT1G43770, UMAMIT40, AT1G14315, AT3G15650,
AT1G58400, AT4G23530, AT3G58630, HEXO3, AT2G40200, AT4G20680, GTR1, AT1G10280, NAKR2, AT1G44820, AT5G22920, PAP25, Toc90, JAL22, LECRKA4.2, AT4G16748, AT2G37880, AT2G18540, AT1G42980, G1, CBSX5, AT5G64180, AT1G05220, OXP1, AT1G67120,
AT5G46910, GRIK2, CYP77A6, AT5G16520, CESA6, HSI2, AT4G33565, CYP83A1, bZIP7, TCP15, WEE1, EGL3, AT1G72141, AT1G09660, AT4G12825, AT3G63320, AT3G22160, VAB2, PAH2, AT1G07850, AT1G17410, TUA5, AT5G22600, AT3G60040, AT1G29640,
AT5G51420, FIS2, IAA16, AT2G23370, AtPOT1a, AT3G03240, AT1G63830, ACBP3, AT1G51210, ATCG00250, MUB4, AT2G30984, AT1G18390, AT1G06480, CYCD2;1, SULTR2;1, AT1G19550, AT3G16530, AT2G03490, AT4G19645, AT2G04305, AT5G19730, AT3G04550, AT5G66820, AT2G19180,
AT1G57550, AT2G15345, CPR1, AT2G40460, AT5G44730, AT3G44798, EDS16, UGT78D2, AT1G79720, BRIZ2, ARA6, VIT1, AT4G11320, CYP710A4, MIRO1, CDKB2;2, AT3G09250, SRP3, TGA3, AT1G61000, IAA19, CYP81D3, NF-YB12, AT2G26720, AT3G28120,
BGLU25, SKIP2, AT5G38490, AT5G38270, AT3G07660, AT5G20580, LigB, AT1G20750, DES1, PAL1, AT4G36600, MIR870, AT5G38180, AT4G37100, AT1G62050, MAF3, CBL9, GB1, AT1G21730, MSH5, AT1G01260, CKX2, AT3G57000, SRO3, ASE2,
Cand2, PRR2, AT1G22270, LCR38, HCF164, OTLD1, AT2G38410, RS2Z33, AT4G36370, Tic20-IV, ATCHX1, AT5G18150, AS1, CHX20, AT5G16930, AT5G50995, OSM34, POL, ARF1A1C, AT3G28540, AT4G27560, CYP706A6, AT1G73200, AT3G07568, bZIP23,
DL1D, AT5G40570, AT5G18407, AT1G77250, AT5G67640, AT4G19430, AT1G31620, AT5G06890, TOR, AT5G07400, AT5G35530, AT1G54240, AT1G07119, AT3G44006, AT5G23170, RDM4, LAX3, AT1G65010, AT4G36820, AT5G09460, SCL13, AT1G70430, ERF2, AT1G80060, AT4G15610,
AT3G25545, AT1G25320, SRS7, AT5G52130, CHX6B, AT5G40830, GATA6, SWEET2, AT5G23665, AT1G47885, AT5G23470, MRH1, AT4G30470, AT3G49060, AT5G07910, AT1G52730, AT1G71870, AT1G48230, VAMP723, AT2G38370, TPS5, AT1G65920, AT5G52820, AT1G05520, AT4G25930,
RAB7B, AT5G03980, AT4G39955, AT3G20898, MIOX5, XRI1, AT5G53205, ORG4, AT3G23370, NF-YC6, KCO2, PUP18, RBP47B, PRA1.B1, SQP1, AT5G60990, FLC, AT2G26130, ARF8, AT3G50682, AT5G05435, MYB95, PUB26, AT3G21450, RPK2,
MAX2, AT1G78940, AT1G70990, AT4G17670, AT1G14518, ECA1, AT5G58090, AT5G03100, EDA35, AT4G28140, AT1G63220, NIP4;1, LSU3, MEE55, ADT1, AT4G10600, Cpn60alpha2, AT3G29690, FPA, AT1G32730, SWEET9, HMGB4, AT2G34200, AT3G07550, AT1G05675,
AT4G00200, AT3G60310, EDS1, APG8A, AT2G21385, DEG1, SLP3, AT5G24879, AT1G78210, ABCG11, ABF3, MES7, UGT72B3, AT5G42170, AT4G22785, KCS1, KIPK, ARA7, AGL65, AT3G57740, HA7, AT1G03740, AT4G15060, CDKE;1, AT1G54840,
AT5G42200, AT3G09585, COX15, TTA1, TIP2, AT1G72410, AT5G52420, AT4G30540, AT3G59470, AT1G33890, AT2G11405, AARE, ITPK4, AT1G48745, MRL7-L, AT1G50220, AT1G10660, MTPB1, CESA4, SVR1, AT3G43660, RAB18, AT1G17230, OEP7, AT2G44255,
AT1G78420, AT4G02530, AT1G04945, CYCA3;2, CSLG1, AT2G28120, AT5G15120, TPPB, DRT111, AT3G16555, AT2G41640, AT1G68680, CYP79B3, AT5G54990, alpha-ADR, AT2G22760, AT1G05980, CRK38, AT3G07920, AT1G76220, AT4G34290, AT5G43440, AT1G65346, HOL2, AT3G54970,
LPR1, AT3G50900, SKD1, PIP5K6, RLP1, CTR1, AT1G62520, PGM, HAM1, PSKR2, AT1G69570, AT4G28020, AT4G17270, AT1G66130, AT1G09400, AT4G22360, AT1G70782, AT1G31130, AT2G42460, TLP5, AT5G28750, PUP7, AT1G66300, AT3G45955, AT3G23510,
AT1G77830, CYP735A1, RCK, ZIFL2, AT4G19260, AT1G24095, NAC005, PHB3, PEI1, AT1G14330, PAO4, LARP6c, MIR774a, RBL6, AT4G28340, AT5G38020, DAZ1, GSTF5, VPS22, AT5G20550, AT5G63145, AT4G20150, AT2G39440, AT5G48140, DUF7,
NF-YB7, NIH, ABCA12, AT5G35069, AT5G11720, AT1G80640, NAC050, PIA1, AT4G13230, PPR2, AT2G45840, SPL7, AT1G75970, AT5G13830, AT5G13440, AT3G26020, bZIP52, RLP44, AT5G57120, AT5G66090, IRT3, AT2G05632, AT4G13575, AT4G33130, AT2G43780,
AT3G25795, MOT2, CER9, WRKY51, AT2G45161, AT4G26580, DYL1, AT2G38610, AT3G51636, AT4G39050, GMI1, AT4G29780, AT4G33820, AT3G53770, MIR160b, AT5G41265, AT2G35280, PUX3, AT4G32870, AGG2, AT5G47300, AT1G32415, AT5G59500, AT3G55540, DELTA-VPE,
AT2G18900, AT4G14272, AT5G43530, AT5G28400, AT4G18282, AT1G72416, AT3G25720, RNS2, AT1G14755, AT4G11876, AT1G07840, AT4G26990, AT1G02660, AT1G76240, TRX z, AT3G51620, AT1G26610, DAU1, GTC2, SUVR2, SPT, AT1G01980, AT3G11150, AT4G35660, AT2G38330,
AT3G07320, AT1G01210, AT5G50760, AT3G55680, AT1G61740, AT2G43160, CCX4, AT5G05240, AT5G09630, GRP4, POP4, AT5G63240, AT1G26390, AT5G02220, AT1G60110, P4H13, AT3G52240, AT1G02210, AT5G65590, AT1G03610, AT1G48700, SERAT2;1, AT1G48530, AT5G53800, AT5G01880,
AT4G11190, AT5G60140, AT1G22930, EMB1444, AT1G77370, AT1G78880, NAC077, AT5G50450, AT3G45320, VPS2.1, AT1G80700, AT2G14510, AT5G07140, AT1G30800, NSH5, AT3G30385, RCA, AT1G26270, DWA3, AT2G25305, AT2G28540, AT5G40030, NAC044, NAC052, AT3G05725,
MAPKKK13, ATHM3, AT2G19980, SARD1, RALF1, CLF, AT1G70960, AT5G22890, MYA1, PDX2, AT1G15772, AT1G10140, GGH3, AT5G07150, AT1G12938, AT4G13580, ATBRXL2, AT1G24360, AT2G46560, CLH2, SPPL5, SIS, AT2G24700, AT5G16350, AT2G38840,
CRK16, PUP17, AT3G05500, AT5G24500, AT3G52730, AT1G33070, AT4G11730, AT3G07830, EIF2 GAMMA, AT1G09920, AT1G02740, AT3G50910, AT2G46360, ROH1, AT5G54865, UGT74D1, PDR2, AT1G63820, AT1G18740, AT4G24830, AT5G49900, AT1G22720, AT3G06130, AT1G65210, PEX19-2,
AT5G45469, AT3G23940, AT3G53830, AT3G23740, CRY1, TINY2, KCS12, AT2G02630, AT5G41800, AT3G44261, PRK, AT5G04250, AT5G51360, CYP71A13, IQD28, AT3G43740, AT2G11015, AT2G30120, AT3G51270, AT1G13470, AT3G18500, AT5G20700, AT4G16260, AT4G04221, CIPK20,
AT4G33940, AT5G26673, CHX27, AT2G47960, SAMTL, AT1G74990, AT1G13640, ROPGEF8, AT1G61320, ARF6, RSZ22a, AT3G56408, XPO1B, HYL1, AT3G41761, AT2G18180, AT2G44120, AT3G17500, AT2G27420, AT1G43900, PERK3, AT3G01810, AT3G55170, CVL1, AT4G16980,
AT4G37880, AT5G41612, AT4G14805, RK3, AT5G51880, AT5G23820, AT3G57460, PSAF, AT1G52330, NAC053, ATG8C, AT1G07220, ESC, AT2G23090, AT1G60410, AT2G24320, GPX1, LGT5, FIS1B, AT5G07860, SKL2, AT1G63410, EDA32, AT4G16810, NSH3,
AT5G25800, AT4G03460, PRA1.C, KOB1, AT5G47830, DWA1, AT2G19420, AT2G32790, AT1G48953, DHAR1, AT4G31510, HLS1, AT2G40230, ABCI7, RUP1, WRKY17, VIM3, NF-YA9, AT5G60170, AT1G77525, LZF1, AT1G07560, AT2G41120, AT3G61240, AT4G27450,
AT1G50190, BAM5, AT2G31540, AXS1, AT3G24093, scpl2, AT2G05910, AT2G33200, AT3G02280, AT4G36268, AT1G45207, AT4G26190, AT4G39300, OBF5, AT3G51135, AGL52, TL29, AT3G54410, AT4G22758, UMAMIT33, AT3G28490, AT5G40000, AT5G55890, AT3G22520, AT5G05550,
KUP9, AT3G45770, PP2-B11, AT2G26800, AT1G25400, AT5G47260, AT1G56242, AT2G37035, AT1G48980, AT5G13917, AT4G39670, AT1G26890, AT3G16230, TRN1, AT2G20030, AT1G47480, AT5G48465, CSTF77, BT2, AT1G55365, AT1G28240, AT1G77460, AT5G19420, AT2G26865, NF-YA10,
AT1G50670, AT3G55790, LOL2, OPT7, ABCB27, AT1G13460, AT1G49930, RTFL14, CLC-C, MSL4, EXO70H7, GSTZ1, AT4G13500, AT5G42500, AT1G11660, AT3G53330, CYP710A3, AGL54, CYP96A3, AT5G09461, SIP1A, IP5PII, AGL34, AT3G54363, BGAL3,
RHF1A, AT2G16890, ELI3-1, AT5G59390, AT2G44175, HXK2, AT3G43153, AT2G30220, AGP3, AT2G16800, AT1G42430, AT1G77230, BST1, AT5G54531, GGPS4, AT5G40060, RAD51C, AT1G18990, AT5G45745, AT1G53023, E12A11, AT3G54940, AT1G67890, AT3G04190, AT4G12405,
AT4G38030, LCR35, AT1G29830, AT1G16858, AT2G16340, AT3G25750, AT1G09500, LCR, AT3G05770, AT1G34795, CPK22, AT5G05657, NAC073, AT5G25930, AT4G00955, EMB3105, AT1G72160, GH9A1, VHA-E3, HLL, ORP1C, AT1G15730, EME1B, AT4G25315, AT4G16770,
CLT3, AT3G58360, AT2G30660, chr31, AT2G21655, AT4G21970, AT3G44955, TASIR-ARF, AT1G21660, AGL95, SAMC2, AT2G42490, LYC, AT4G20460, AGP16, HCF109, AT2G22110, HMT-1, AT2G46050, AT4G09840, SHA, AT4G05090, AT5G50630, WRKY62, ATFP8,
AT3G14380, ARF11, AT3G26440, AT1G63105, AT1G07901, RGLG1, AT1G48490, AT1G53980, AAP3, AT5G05990, AT4G08540, AT5G19257, AT1G22651, NAC13, AT5G17910, MYB5, AT1G80831, AT5G05060, APRL5, RPL3P, AT2G16660, NAC019, AT1G63540, ENT1, eIF6A,
QRT1, OBP4, AT3G05180, AT3G22220, AT2G03780, AT5G03775, SSL2, CAT2, GulLO4, AT2G24960, ASD1, AT4G00895, AT1G31163, AT5G12450, AT1G09440, AT1G58390, GLR2, FBH2, BETA-TIP, AT4G27400, AT3G59200, AT1G55700, AT4G22240, NDB4, AT4G22250,
AT1G69050, AT3G62200, AT1G65370, AT2G04063, AT5G03820, AT1G49715, POLGAMMA1, M10, AT1G15770, AT1G75230, AT5G07410, AT1G10040, AT5G24180, AT1G53660, AT5G06740, BGLU16, AT5G38210, GALT1, HAM3, AT1G07870, AT1G22510, NIP1;2, AT5G13340, AT1G61850, AT3G49040,
AT3G49796, AT2G47640, CP31B, 4CL1, KCS10, AT5G27490, AT5G19870, AT5G59960, AT5G42470, AT3G08820, AT1G28410, AT4G28775, AT1G78410, CH1, AT2G22100, NEK5, AT1G70470, AT1G22520, AT3G46860, AT2G43700, AT5G35995, AT3G01860, AT3G03570, AT5G38500, AT5G06700,
AT5G24890, AT2G07180, RBOH F, AT4G20040, AT2G34360, RBE, AT4G00893, ABCI8, AT4G31196, AT1G45688, ABCG37, AT1G30020, AT1G69580, AT3G45500, AT1G69430, SAG21, AT1G20875, AT4G10895, AT4G17616, AT1G60060, AT3G53740, AT3G07565, AT5G44850, SON1, ADAP,
AT4G29690, TAAC, AT5G02910, SRO5, AT5G48205, AT3G17710, AT2G47870, AT3G52105, DCP2, SPT1, GPX3, RECA3, AT4G30662, AT3G53630, GSL8, LUP1, AT4G17453, AT4G16024, AT5G02090, AT1G79570, AT5G64880, AT3G47150, AT4G16200, pEARLI4, EIF4A-2,
AT5G06670, AT3G30540, HSP70, AT2G29910, AGD6, AT5G36280, CAX3, AT3G11920, MYB1, INP1, ADS4, AT5G08500, AT1G20500, AT4G31350, MAPR3, NDF5, RECQL2, ECT11, FLS6, LHT7, BCDH BETA1, TBL32, AT5G52610, AT4G39720, AT5G06050,
AT3G01520, FRS3, AT2G05120, WRKY4, STM, AT5G66070, AT3G51238, WIH2, AT2G34670, ABO5, SUVH3, AT1G27860, AT2G22720, AT4G02010, TCP16, ELO3, TRM25, HMG1, AT2G41920, AT5G50740, ARASP, AT3G56760, AT1G34380, HB22, AT5G15910,
AT5G06220, AT4G22592, ATVPS33, NET2C, MIR161, AGL17, MMZ2, FAR8, AT2G46000, ABC1, AT4G00960, AT1G78620, PPH, AT3G19080, LCR41, AT4G14695, RIC3, AT1G53790, AT1G25370, AT4G21920, HIS4, AT4G25790, AT5G01850, AT1G19230, AT4G17900,
AT4G24565, UBP4, AT3G13404, AT3G60805, TSO1, CYP71B22, AT1G34560, SULTR3;4, IRE, AT5G23900, AT1G24062, AGG3, scpl44, FRA1, AT1G19660, NPL41, AT2G39725, ATTPS6, Cand1, GSA1, AT3G50390, CYCP1;1, AT3G52660, AT5G11730, PSF1,
AT4G23440, CYP79F2, AT1G72490, AT5G46620, AT1G63057, CHR5, AT2G17060, AT2G29605, IAA6, AT3G09580, AT5G16980, MDH, AT1G03830, UBP6, AT5G57785, AT1G47786, AT5G14280, ORP4B, AT1G65510, EDA24, HMGS, AT5G64120, GSL05, ROC3, AT1G70100,
AT3G42850, AT2G01130, AT1G47740, AT3G27340, FRO2, AT1G66553, AT3G12940, AT2G26190, AT2G37110, MYB37, AT5G04347, AT1G36510, MTM1, AT3G46800, VIM4, AT1G15010, AT3G27329, AT1G48145, CBL8, AT1G12620, AT3G49220, AT4G30320, KLCR2, AT4G31170, MAPKKK5,
AT1G48770, 4CL5, AT5G01940, AT4G31890, WIP3, RDR2, AT5G37930, WAG2, HSFB4, ARPC1A, UBP13, AT1G15450, AT1G26720, AT1G69330, AT5G41180, AT2G27740, AlaAT1, AT3G54460, AT1G06090, AT1G65250, EXO70D2, MYB3R-4, CLE17, AT3G45760, MIR157b,
AT3G52500, AT3G09590, 2-Cys Prx B, AT5G37550, AT5G12360, AT4G23360, ATX1, SGR5, AT1G35560, ILR1, AT1G27890, GGT4, TON1B, FRK1, AT2G20480, AT4G24644, AT5G50140, PEN2, MYB97, AT3G22470, RALFL27, AT5G23600, AT3G26250, SDP1, AT3G03670,
AT2G16810, NAC007, AT1G35830, AT5G24430, RAD4, IBS1, AT4G02930, ALMT12, KLCR3, SKB1, RLM1, AT1G11930, AT4G36270, ATPC2, RFR1, AT5G60840, AT4G02100, ABCA10, SARK, PRA7, TCP5, nMAT1, AT2G22270, AT3G57620, AT5G16235,
AT3G48205, FAB1C, AT1G07380, scpl10, AT3G53070, AT3G07640, AT4G13680, AT2G25460, AT2G33490, ATGA2OX1, AT4G28420, AT1G22900, AT3G61170, FAR4, AT3G08530, AT5G38170, AT3G20900, AT1G29200, IPT4, KIN1, ASP4, AT3G52100, AT2G39530, RPD1, LCR19
